Phosphatidylinositol signaling pathway in Callosobruchus maculatus

Class: Signal transduction. Proteins placed by automatic annotation (unreviewed entries).

Other members. Genes: CALMAC_LOCUS15894 (A0A653DAI7)
